Organism: Mus musculus (translated from human by orthology)
Evidence: text mining, prediction, high-throughput screens or automatic expansion of pathway diagrams; not curated as such by hand

Text-mined or predicted regulation:
Csnk1e acts on [this gene product] [NetworKIN; PMID 17570479]
Tbp (TATA-box-binding protein) induces transcription of [this gene product] [ExTRI; PMID 10078202, 10523649, 10581267, 10617594, 10675336, 10985861, 16412700, 1644819, 18206971, 7823952, 7969171, 8051080, 8552077, 8626665, 8751448, 9003783, 9343426, 9566876, 9603936]
Tbpl1 (TATA box-binding protein-like 1) induces transcription of [this gene product] [ExTRI; PMID 10523649, 12682363, 15767669, 24835508]
Transcription factors without a cited paper, each regulates transcription of [this gene product]: Cebpa, Egr1, Ets1, Fos, Foxa1, Gata2, Gata3, Hnf4a, Tfap2c, Znf263 [PAZAR, DoRothEA confidence D]; Ctcf [ARACNe-GTEx, PAZAR, DoRothEA confidence D]; E2f1, Tgif2 [ReMap, DoRothEA confidence D]; E2f4 [PAZAR, ReMap, DoRothEA confidence B]; Max, Usf1 [ENCODE-proximal]; Mitf [HOCOMOCO, PAZAR, DoRothEA confidence C]; Sp4 [ARACNe-GTEx, ReMap, DoRothEA confidence C]; Zbtb33 [ARACNe-GTEx, HOCOMOCO, ReMap, DoRothEA confidence B]
Phosphorylation at Ser282 by Csnk1e [KEA; PMID 17570479]
Phosphorylation at Ser318 by Csnk1e [KEA; PMID 17570479]

Target: Gtf2a1
Identifier: Q99PM3
Protein name: Transcription initiation factor IIA subunit 1